Pathway: Sulfur metabolism - Streptomyces fradiae
KEGG pathway sfb00920
Organism: Streptomyces fradiae (Prokaryotes > Bacteria > Actinomycetota > Streptomyces)
Derived from the reference map by orthology, which does not show that the pathway is active here.
Only part of this genome's gene assignments is listed here.
Class: Metabolism > Energy metabolism

Assimilatory sulfate reduction, sulfate => H2S (module M00176, complete in this genome):
1. Sulfate <=> Adenylyl sulfate. ATP + Sulfate <=> Diphosphate + Adenylyl sulfate (R00529, EC 2.7.7.4). Catalysed by sulfate adenylyltransferase subunit 1: CP974_25155; sulfate adenylyltransferase subunit 2: cysD (CP974_25160).
2. Adenylyl sulfate => 3'-Phosphoadenylyl sulfate. ATP + Adenylyl sulfate <=> ADP + 3'-Phosphoadenylyl sulfate (R00509, EC 2.7.1.25). Catalysed by adenylylsulfate kinase: cysC (CP974_25165).
3. 3'-Phosphoadenylyl sulfate => Sulfite. Thioredoxin + 3'-Phosphoadenylyl sulfate <=> Thioredoxin disulfide + Sulfite + Adenosine 3',5'-bisphosphate (R02021, EC 1.8.4.8). Catalysed by phosphoadenosine phosphosulfate reductase: CP974_25170.
4. Sulfite <=> Hydrogen sulfide. Hydrogen sulfide + 6 Oxidized ferredoxin + 3 H2O <=> Sulfite + 6 Reduced ferredoxin + 6 H+ (R00859, EC 1.8.7.1). Catalysed by sulfite reductase (ferredoxin): CP974_25180.

Further reactions:
O-Succinyl-L-homoserine + Hydrogen sulfide => Succinate + L-Homocysteine. O-Succinyl-L-homoserine + Hydrogen sulfide <=> L-Homocysteine + Succinate (R01288, EC 2.5.1.48). Catalysed by cystathionine gamma-synthase: CP974_19675.
Hydrogen sulfide => Polysulfide. n Hydrogen sulfide + n Quinone <=> Polysulfide + n Hydroquinone (R10152, EC 1.8.5.4). Catalysed by sulfide:quinone oxidoreductase: CP974_25755.
Thiosulfate => Sulfite. Thiosulfate + Cyanide ion <=> Sulfite + Thiocyanate (R01931, EC 2.8.1.1). Catalysed by thiosulfate/3-mercaptopyruvate sulfurtransferase: CP974_13780, CP974_23395.
L-Homoserine => O-Succinyl-L-homoserine. Succinyl-CoA + L-Homoserine <=> CoA + O-Succinyl-L-homoserine (R01777, EC 2.3.1.46). Catalysed by homoserine O-succinyltransferase/O-acetyltransferase: CP974_08830.

Other genes on the map:
CP974_25140: ABC transporter ATP-binding protein [K15555; EC 7.6.2.14]

Modules complete in this genome:
Assimilatory sulfate reduction, sulfate => H2S (M00176)
